Pathway: Two-component system - Hymenobacter busanensis
KEGG pathway hbn02020
Organism: Hymenobacter busanensis (Prokaryotes > Bacteria > Bacteroidota > Hymenobacter)
The steps and any description are KEGG's general ones. This genome's genes are matched to them by orthology.
Only part of this genome's gene assignments is listed here.
Class: Environmental Information Processing > Signal transduction

Genes
* GUY19_01150: c-type cytochrome [K00406]
* GUY19_05055: acetyl-CoA C-acetyltransferase [K00626; EC 2.3.1.9]
* GUY19_08640: pectin esterase [K01051; EC 3.1.1.11]
* GUY19_13890: pectin esterase [K01051; EC 3.1.1.11]
* GUY19_02710: glutamine synthetase [K01915; EC 6.3.1.2]
* dnaA (GUY19_18940): chromosomal replication initiator protein [K02313]
* rpoN (GUY19_14965): RNA polymerase sigma-54 factor [K03092]
* GUY19_17445: chemotaxis protein CheB [K03412; EC 3.1.1.61, 3.5.1.44]
* uraH (GUY19_01755): 5-hydroxyisourate hydrolase [K07127; EC 3.5.2.17]
* dctA (GUY19_07195): aerobic C4-dicarboxylate transport protein [K11103]
* ccoN (GUY19_01140): cytochrome c oxidase cbb3-type subunit I/II [K15862; EC 7.1.1.9]
* GUY19_16480: polysaccharide biosynthesis tyrosine autokinase [K16692; EC 2.7.10.3]
